Protein sumoylation in Xiphorhynchus elegans

Class: Protein modification. Proteins placed by automatic annotation (unreviewed entries).

Other members. Genes: Pias1 (XIPELE_R12031, A0A7L3P360), Pias2 (XIPELE_R00453, A0A7L3P8F6), Pias4 (XIPELE_R09757, A0A7L3PUX7)
